Enterococcus cecorum isolate CIRMBP-1302

Carbohydrate-active enzymes of this genome, by CAZy family (locus or protein name [GenBank protein]).
Taxonomy ID: 44008
Lineage: cellular organisms; Bacteria; Bacillati; Bacillota; Bacilli; Lactobacillales; Enterococcaceae; Enterococcus
Glycoside Hydrolases (GH) in 41 proteins; GlycosylTransferases (GT) in 32 proteins; Polysaccharide Lyases (PL) in 1 proteins; Carbohydrate Esterases (CE) in 2 proteins; Carbohydrate-Binding Modules (CBM) in 7 proteins

GH1
  CIRMBP1302_00121 [CAI3313232.1]
  CIRMBP1302_01912 (fragment) [CAI3491225.1]
  CIRMBP1302_02147 (fragment) [CAI3504431.1]
  CIRMBP1302_02354 [CAI3511371.1]
  CIRMBP1302_00056 [CAI3305212.1]
  CIRMBP1302_00527 (Ascb_1) [CAI3352643.1]
  CIRMBP1302_00035 [CAI3303018.1]
  CIRMBP1302_02148 (fragment) [CAI3504459.1]
  CIRMBP1302_00201 [CAI3320277.1]
  CIRMBP1302_01913 (fragment) [CAI3491303.1]
  CIRMBP1302_00836 (Ascb_2) [CAI3384305.1]
  CIRMBP1302_01905 [CAI3490734.1]
GH2
  CIRMBP1302_02221 (UidA) [CAI3507634.1]
  CIRMBP1302_00224 [CAI3322604.1]
GH3
  CIRMBP1302_02215 [CAI3507374.1]
GH4
  CIRMBP1302_00034 [CAI3302942.1]
GH13
  CIRMBP1302_01726 [CAI3475849.1]
  CIRMBP1302_00611 (Gtfa_1) [CAI3362732.1]
  CIRMBP1302_01727 [CAI3475903.1]
  CIRMBP1302_01395 [CAI3444559.1]
  CIRMBP1302_02211 [CAI3507195.1]
GH23
  CIRMBP1302_01571 [CAI3465164.1]
  CIRMBP1302_00046 [CAI3303825.1]
GH32
  CIRMBP1302_01140 [CAI3415424.1]
  CIRMBP1302_01741 [CAI3477139.1]
GH35
  CIRMBP1302_00222 [CAI3322438.1]
  CIRMBP1302_00349 [CAI3334979.1]
GH36
  CIRMBP1302_00610 [CAI3362599.1]
  CIRMBP1302_00223 [CAI3322535.1]
GH65
  CIRMBP1302_02134 [CAI3503907.1]
  CIRMBP1302_02008 [CAI3497362.1]
GH73
  CIRMBP1302_01068 [CAI3408070.1]
GH73+CBM50+CBM50+CBM50+CBM50+CBM50+CBM50+CBM50
  CIRMBP1302_00209 [CAI3321595.1]
GH88
  CIRMBP1302_00342 [CAI3334467.1]
GH154
  CIRMBP1302_00347 [CAI3334776.1]
GH170
  CIRMBP1302_00033 [CAI3302707.1]
  CIRMBP1302_00538 [CAI3354093.1]
GHnc
  CIRMBP1302_01270 [CAI3429786.1]
GT2
  CIRMBP1302_02332 (fragment) [CAI3510843.1]
  CIRMBP1302_01519 [CAI3459140.1]
  CIRMBP1302_02331 (fragment) [CAI3510814.1]
  CIRMBP1302_02149 [CAI3504507.1]
  CIRMBP1302_00990 [CAI3400569.1]
  CIRMBP1302_01518 [CAI3458868.1]
  CIRMBP1302_01504 [CAI3457442.1]
  CIRMBP1302_01493 [CAI3456083.1]
  CIRMBP1302_01517 [CAI3458843.1]
GT2+GT4
  CIRMBP1302_01506 [CAI3457726.1]
GT4
  CIRMBP1302_00491 [CAI3348711.1]
  CIRMBP1302_00544 [CAI3354855.1]
  CIRMBP1302_01505 [CAI3457615.1]
  CIRMBP1302_00987 (Gtfa_2) [CAI3400337.1]
  CIRMBP1302_01469 [CAI3453228.1]
GT5
  CIRMBP1302_01397 (GlgA) [CAI3444761.1]
GT8
  CIRMBP1302_00494 [CAI3349059.1]
  CIRMBP1302_01418 [CAI3447674.1]
  CIRMBP1302_00988 (GtfB) (fragment) [CAI3400412.1]
GT28
  CIRMBP1302_01758 (MurG) [CAI3478686.1]
GT35
  CIRMBP1302_01396 [CAI3444628.1]
GT51
  CIRMBP1302_02048 [CAI3499482.1]
  CIRMBP1302_00826 [CAI3383488.1]
  CIRMBP1302_01156 [CAI3417405.1]
GT101+GT2
  CIRMBP1302_00992 [CAI3400901.1]
GT113
  CIRMBP1302_00991 [CAI3400674.1]
GT119
  CIRMBP1302_01095 [CAI3410962.1]
  CIRMBP1302_00305 [CAI3329908.1]
GTnc
  CIRMBP1302_00493 [CAI3348946.1]
  CIRMBP1302_01502 [CAI3457138.1]
CE4
  CIRMBP1302_02314 [CAI3510311.1]
CE9
  CIRMBP1302_01065 (NagA) [CAI3407836.1]
CBM34+GH13
  CIRMBP1302_01728 [CAI3476226.1]
CBM40+GH33
  CIRMBP1302_02282 [CAI3509758.1]
CBM48+GH13
  CIRMBP1302_01400 (GlgB) [CAI3445042.1]
CBM50
  CIRMBP1302_01554 [CAI3463032.1]
  CIRMBP1302_01369 [CAI3440867.1]
CBM70+PL8
  CIRMBP1302_00018 [CAI3300860.1]